Protein glycosylation in Planktothrix rubescens CCAP 1459/22

Class: Protein modification. Proteins placed by automatic annotation (unreviewed entries).

Other members. Genes: PLAN_150122 (A0A6J7ZJL3), PLAN_160096 (A0A6J7ZKJ9), PLAN_30447 (A0A6J7ZLE6)
